Mitophagy - animal - Brevipalpus obovatus
KEGG pathway bobo04137
Organism: Brevipalpus obovatus (Eukaryotes > Animals > other Arthropods > Chelicerates)
Projected from a reference pathway through KEGG orthologs, so not all of it need apply to this organism.
Only part of this genome's gene assignments is listed here.
Class: Cellular Processes > Transport and catabolism

Interactions and regulation (reference wiring, genes placed by orthology):
141855361 [AMFR] activates RpS27A/141856566 [UBB_C] by ubiquitination.
Mon1 activates Rab7.

Genes:
RpS27A (141852817): ubiquitin-small subunit ribosomal protein S27Ae [K02977]
141855695: casein kinase II subunit beta [K03115]
bsk (141856811): mitogen-activated protein kinase 8/9/10 (c-Jun N-terminal kinase) [K04440; EC 2.7.11.24]
Ras85D (141853077): GTPase KRas [K07827]
Ras64B (141849433): Ras-related protein R-Ras2 [K07830]
Rab5 (141852912): Ras-related protein Rab-5B [K07888]
Rab7 (141854626): Ras-related protein Rab-7A [K07897; EC 3.6.5.2]
Atg8a (141857323): GABA(A) receptor-associated protein [K08341]
141856566: ubiquitin B/C [K08770]
141855361: E3 ubiquitin-protein ligase AMFR [K10636; EC 2.3.2.36]
TER94 (141853450): transitional endoplasmic reticulum ATPase [K13525]
Mon1 (141851383): vacuolar fusion protein MON1 [K20195]
